Pentose phosphate pathway - Alterisphingorhabdus coralli
KEGG pathway acoa00030
Organism: Alterisphingorhabdus coralli (Prokaryotes > Bacteria > Alphaproteobacteria > Alterisphingorhabdus)
Genes are placed on KEGG's reference pathway by orthology. The organism may not use every step.
Only part of this genome's gene assignments is listed here.
Class: Metabolism > Carbohydrate metabolism

The pentose phosphate pathway is a process of glucose turnover that produces NADPH as reducing equivalents and pentoses as essential parts of nucleotides. There are two different phases in the pathway. One is irreversible oxidative phase in which glucose-6P is converted to ribulose-5P by oxidative decarboxylation, and NADPH is generated. The other is reversible non-oxidative phase in which phosphorylated sugars are interconverted to generate xylulose-5P, ribulose-5P, and ribose-5P. Phosphoribosyl pyrophosphate (PRPP) formed from ribose-5P is an activated compound used in the biosynthesis of histidine and purine/pyrimidine nucleotides. This pathway map also shows the Entner-Doudoroff pathway where 6-P-gluconate is dehydrated and then cleaved into pyruvate and glyceraldehyde-3P.

## Pentose phosphate pathway, non-oxidative phase, fructose-6P => ribose-5P (module M00007, complete in this genome)
(1) D-Fructose 6-phosphate + D-Glyceraldehyde 3-phosphate <=> D-Erythrose 4-phosphate + D-Xylulose 5-phosphate (R01067, EC 2.2.1.1). Catalysed by transketolase: tkt (RB602_08515).
(2) D-Erythrose 4-phosphate + D-Fructose 6-phosphate <=> Sedoheptulose 7-phosphate + D-Glyceraldehyde 3-phosphate. Sedoheptulose 7-phosphate + D-Glyceraldehyde 3-phosphate <=> D-Erythrose 4-phosphate + D-Fructose 6-phosphate (R08575, EC 2.2.1.2). Catalysed by transaldolase: fsa (RB602_09895).
(3) Sedoheptulose 7-phosphate + D-Glyceraldehyde 3-phosphate <=> D-Ribose 5-phosphate + D-Xylulose 5-phosphate (R01641, EC 2.2.1.1). Catalysed by transketolase: tkt.
(4) D-Xylulose 5-phosphate <=> D-Ribulose 5-phosphate. D-Ribulose 5-phosphate <=> D-Xylulose 5-phosphate (R01529, EC 5.1.3.1). Catalysed by ribulose-phosphate 3-epimerase: rpe (RB602_00175).
(5) D-Ribulose 5-phosphate <=> D-Ribose 5-phosphate. D-Ribose 5-phosphate <=> D-Ribulose 5-phosphate (R01056, EC 5.3.1.6). Catalysed by ribose 5-phosphate isomerase B: rpiB (RB602_04525).

## Entner-Doudoroff pathway, glucose-6P => glyceraldehyde-3P + pyruvate (module M00008, complete in this genome)
(1) beta-D-Glucose 6-phosphate => D-Glucono-1,5-lactone 6-phosphate. beta-D-Glucose 6-phosphate + NADP+ <=> D-Glucono-1,5-lactone 6-phosphate + NADPH + H+ (R02736, EC 1.1.1.363, 1.1.1.49). Catalysed by glucose-6-phosphate 1-dehydrogenase: zwf (RB602_02030).
(2) D-Glucono-1,5-lactone 6-phosphate => 6-Phospho-D-gluconate. Reaction R02035.
(3) 6-Phospho-D-gluconate => 2-Dehydro-3-deoxy-6-phospho-D-gluconate. 6-Phospho-D-gluconate <=> 2-Dehydro-3-deoxy-6-phospho-D-gluconate + H2O (R02036, EC 4.2.1.12). Catalysed by phosphogluconate dehydratase: edd (RB602_02020).
(4) 2-Dehydro-3-deoxy-6-phospho-D-gluconate <=> D-Glyceraldehyde 3-phosphate + Pyruvate (R05605, EC 4.1.2.14). Catalysed by 2-dehydro-3-deoxyphosphogluconate aldolase / (4S)-4-hydroxy-2-oxoglutarate aldolase: eda (RB602_02010).

## Pentose phosphate pathway (Pentose phosphate cycle) (module M00004, partly present)
(1) beta-D-Glucose 6-phosphate => D-Glucono-1,5-lactone 6-phosphate. Reaction R02736 (zwf), as in step 1 of module M00008. Alternatively: beta-D-Glucose 6-phosphate + NAD+ <=> D-Glucono-1,5-lactone 6-phosphate + NADH + H+ (R10907, EC 1.1.1.363). Catalysed by glucose-6-phosphate 1-dehydrogenase: zwf.
(2) D-Glucono-1,5-lactone 6-phosphate => 6-Phospho-D-gluconate. Reaction R02035.
(3) 6-Phospho-D-gluconate => D-Ribulose 5-phosphate. Reaction R01528 or R10221.
(4) D-Ribulose 5-phosphate <=> D-Xylulose 5-phosphate. Reaction R01529 (rpe), as in step 4 of module M00007.
(5) From the product of step 3: D-Ribulose 5-phosphate <=> D-Ribose 5-phosphate. Reaction R01056 (rpiB), as in step 5 of module M00007.
(6) D-Ribose 5-phosphate + D-Xylulose 5-phosphate <=> Sedoheptulose 7-phosphate + D-Glyceraldehyde 3-phosphate. Reaction R01641 (tkt), as in step 3 of module M00007.
(7) Sedoheptulose 7-phosphate + D-Glyceraldehyde 3-phosphate <=> D-Erythrose 4-phosphate + D-Fructose 6-phosphate. Reaction R08575 (fsa), as in step 2 of module M00007.
(8) D-Erythrose 4-phosphate + D-Xylulose 5-phosphate <=> D-Fructose 6-phosphate + D-Glyceraldehyde 3-phosphate. Reaction R01067 (tkt), as in step 1 of module M00007.
(9) D-Fructose 6-phosphate <=> alpha-D-Glucose 6-phosphate. alpha-D-Glucose 6-phosphate <=> D-Fructose 6-phosphate (R13199, EC 5.3.1.9). Catalysed by glucose-6-phosphate isomerase: pgi (RB602_08975).
(10) alpha-D-Glucose 6-phosphate <=> beta-D-Glucose 6-phosphate (R02739, EC 5.3.1.9). Catalysed by glucose-6-phosphate isomerase: pgi.

## Further reactions
* D-Fructose 1,6-bisphosphate <=> D-Glyceraldehyde 3-phosphate. D-Fructose 1,6-bisphosphate <=> Glycerone phosphate + D-Glyceraldehyde 3-phosphate (R01068, EC 4.1.2.13). Catalysed by fructose-bisphosphate aldolase, class I: RB602_08535.
* D-Fructose 1,6-bisphosphate => D-Fructose 6-phosphate. D-Fructose 1,6-bisphosphate + H2O <=> D-Fructose 6-phosphate + Orthophosphate (R00762, EC 3.1.3.11). Catalysed by fructose-1,6-bisphosphatase II / sedoheptulose-1,7-bisphosphatase: glpX (RB602_11985).
* alpha-D-Glucose 6-phosphate <=> beta-D-Fructose 6-phosphate (R02740, EC 5.3.1.9). Catalysed by glucose-6-phosphate isomerase: pgi.

## Modules complete in this genome
* Pentose phosphate pathway, non-oxidative phase, fructose-6P => ribose-5P (M00007)
* Entner-Doudoroff pathway, glucose-6P => glyceraldehyde-3P + pyruvate (M00008)
